# LOC103827572 targets (part 1 of 2)

Organism: Brassica rapa
Source: PlantRegMap
Method: promoter motif matches that lie in conserved elements or pass the FunTFBS conservation filter

Targets with a functional binding site (FunTFBS) (472):
LOC103832095, LOC103840858, LOC103836393, LOC103838096, LOC103856919, LOC103853093, LOC103858856, LOC103828019, LOC103838013, LOC103864471, LOC103875356, LOC103834159, LOC103845092, TRNAD-GUC, LOC103870818, LOC103835051, LOC103865535, LOC103872407, LOC103869858, LOC103870493, LOC103842037, LOC103846096, LOC103870905, LOC103842974, LOC103833437,
LOC103847942, LOC103842402, LOC103846765, LOC103846035, LOC103847363, LOC103828789, LOC103827921, LOC103831338, LOC103872418, LOC103867076, LOC103863048, LOC103827531, LOC103832140, LOC103859018, LOC103831008, LOC103870548, LOC103828496, LOC103842074, LOC103860751, LOC103862541, LOC103832101, LOC103857746, LOC103843908, LOC103837108, LOC103838450,
LOC103835145, LOC103868253, LOC103871072, LOC103865897, LOC103862524, LOC103833548, LOC103854655, LOC103856041, LOC103828365, LOC103837136, LOC103849048, LOC103857744, LOC103860944, LOC103866648, LOC103874594, LOC103836479, LOC103841278, LOC103866743, LOC103857676, LOC103861724, LOC103872367, LOC103840656, LOC103863805, LOC103855390, LOC103869156,
LOC103847067, LOC103854986, LOC103858348, LOC103870491, LOC103860559, LOC103859983, LOC103854029, TRNAV-AAC, LOC103870889, LOC103853731, LOC103847714, LOC103834406, LOC103836386, LOC103851741, LOC103874545, LOC103833077, LOC103853730, LOC103857828, LOC103841586, LOC103852916, LOC103859510, LOC103843115, LOC103844921, LOC103829133, LOC103870476,
LOC103863347, LOC103850766, LOC103249162, LOC103859316, LOC103869371, LOC103856034, LOC103869751, LOC103836040, LOC103827726, LOC103842840, LOC103841583, LOC103869008, LOC103833997, LOC103838658, LOC103842799, LOC103827822, LOC103829630, LOC103842848, LOC103873576, LOC103853026, LOC103859066, LOC103862145, LOC103837096, LOC103841527, LOC103871503,
LOC103834675, LOC103852058, LOC103849263, LOC103855103, LOC103873423, LOC103849986, LOC103872297, LOC103863812, LOC103847155, LOC103832619, LOC103868158, LOC103827636, LOC103861743, LOC103833737, LOC103873209, LOC103853711, LOC103857044, LOC103835944, LOC103871778, LOC103855430, LOC103828404, LOC103868694, LOC103871889, LOC103858945, LOC103840192,
LOC103844066, LOC103829471, LOC103831357, LOC103844099, LOC103854265, LOC103843425, LOC103843393, LOC103834049, LOC103850041, LOC103830262, LOC103871534, LOC103853827, LOC103840638, LOC103871962, LOC103840485, LOC103827990, LOC103857573, LOC103870940, LOC103830798, LOC103843901, LOC103864380, LOC103844044, LOC103831332, LOC103848487, LOC103854114,
LOC103861972, LOC103835617, LOC103856392, LOC103867209, LOC103828730, LOC103866261, LOC103828967, LOC103837027, LOC103842681, LOC103847306, LOC103839975, LOC103866294, LOC103873125, LOC103841076, LOC103856108, LOC103866823, LOC103855061, LOC103859161, LOC103863552, LOC103839923, LOC103830561, LOC103850705, LOC103844971, LOC103864382, LOC103834968,
LOC103827770, LOC103841012, LOC103860449, LOC103850396, LOC103842512, LOC103834223, LOC103860276, LOC103868298, LOC103859557, LOC103853780, LOC103827924, LOC103835117, LOC103836836, LOC103866746, LOC103873521, LOC103853428, LOC103842047, LOC103851955, LOC103856850, LOC103829943, LOC103837593, LOC103862824, LOC103836364, LOC103844377, LOC103851505,
LOC103852579, LOC103838563, LOC103829364, LOC103871483, LOC103863673, LOC103871399, LOC103871725, TRNAG-GCC, LOC103867452, LOC103832967, LOC103848382, LOC103863508, LOC103875404, LOC103859537, LOC103843013, LOC103831269, LOC103838035, LOC103835690, LOC103864997, LOC103833020, LOC103829564, LOC103830556, LOC103856732, LOC103837098, LOC103862860,
LOC103839501, LOC103850398, LOC103846435, LOC103828643, LOC103856450, LOC103872064, LOC103842955, LOC103839340, LOC103835089, LOC103844512, LOC103842534, LOC103875066, LOC103847729, LOC103833743, LOC103839674, LOC103835141, LOC103850638, LOC103841561, LOC103829387, LOC103843671, LOC103868834, LOC103828966, LOC103841650, LOC103849721, LOC103854985,
LOC103870659, LOC103830056, LOC103846892, LOC103843447, LOC103869669, LOC103857739, LOC103869961, LOC103863180, LOC103843672, LOC103861855, LOC103851159, LOC103845250, LOC103828083, LOC103864558, LOC103864587, LOC103856468, LOC103872388, LOC103861350, LOC103839905, LOC103859847, LOC103844265, LOC103864927, LOC103855160, LOC103859933, LOC103841463,
LOC103838722, LOC103846797, LOC103871954, LOC103863400, LOC103852057, LOC103832753, LOC103844342, LOC103837726, LOC103832677, LOC103860119, LOC103852606, LOC103837554, LOC103833083, LOC103861070, LOC103875250, LOC103837209, LOC103840345, LOC103848269, LOC103862183, LOC103828065, LOC103837723, LOC103862788, LOC103864670, LOC103862789, LOC103841700,
LOC103862471, LOC103865088, LOC103858509, LOC103860907, LOC103870230, LOC103853612, LOC103847490, LOC103847510, LOC103857074, LOC103867969, LOC103863205, LOC103869475, LOC103837431, LOC103863125, LOC103858546, LOC103834688, LOC103854111, LOC103835322, LOC103830500, LOC103860956, LOC103869115, LOC103858612, LOC103841374, LOC103828450, LOC103872276,
LOC103846490, LOC103834826, LOC103851949, LOC103868655, LOC103866709, LOC103841946, LOC103828109, LOC103859218, LOC103862414, LOC103874660, LOC103831031, LOC103864736, LOC103858203, LOC103857747, LOC103863969, LOC103849758, LOC103832210, LOC103832097, LOC103833045, LOC103841898, LOC103866053, LOC103861234, LOC103850119, LOC103858761, LOC103847394,
LOC103863454, LOC103841585, LOC103864855, LOC103860676, LOC103835349, LOC103830521, LOC103872718, LOC103844534, LOC103850650, LOC103874019, LOC103847317, LOC103841047, LOC103832878, LOC103870906, LOC103870590, LOC103857764, LOC103866197, LOC103850544, LOC103845923, LOC103861918, LOC103827790, LOC103849586, LOC103845081, LOC103851654, LOC103859678,
LOC103851176, LOC103852516, LOC103870430, LOC103863507, LOC103870549, LOC103846762, LOC103870371, LOC103849266, LOC103851860, LOC103842853, LOC103869279, LOC103867141, LOC103845609, LOC103858268, LOC103870311, LOC103853173, LOC103856136, LOC103853900, LOC103862572, LOC103841707, LOC103865733, LOC103870111, LOC103838175, LOC103853976, LOC103869821,
LOC103874585, LOC103853248, LOC103853323, LOC103867320, LOC103855270, LOC103837923, LOC103868578, LOC103865810, LOC103862749, LOC103836058, LOC103870237, LOC103827949, LOC103874584, LOC103866742, LOC103871728, LOC103835728, LOC103857173, LOC103856168, LOC103835620, LOC103828409, LOC103853109, LOC103869210, LOC103853318, LOC103834200, LOC103844807,
LOC103857263, LOC103869901, LOC103863905, LOC103831106, LOC103834285, LOC103859845, LOC103873130, LOC103873532, LOC103861751, LOC103864559, LOC103830454, LOC103862965, LOC103841451, LOC103858648, LOC103853884, LOC103831016, LOC103829778, LOC103850254, LOC103838619, LOC103847707, LOC103833166, LOC103842295

Targets with a motif in a conserved element (3129):
LOC103849530 LOC103845563 LOC103834877 LOC103873887 LOC103865103 LOC103858075 LOC103874974 LOC103837461 LOC103858074 LOC103869640 LOC103829482 LOC103829193 LOC103837634 LOC103849740 LOC103840297 LOC103850870 LOC103854529 LOC103868968 LOC103841251 LOC103836315 LOC103827946 LOC103830101 LOC103857525 LOC103852525 LOC103874619
LOC103858201 LOC103850938 LOC103842695 LOC103872533 LOC103849750 LOC103827583 LOC103831784 LOC103845258 LOC103850538 LOC103841982 LOC103858777 LOC103872627 LOC103839018 LOC103851137 LOC103866891 LOC103864334 LOC103850159 LOC103846625 LOC103855416 LOC103857130 LOC103857046 LOC103849343 LOC103845465 LOC103864396 LOC103831170
LOC103858748 LOC103870512 LOC103861993 LOC103835413 LOC103869820 LOC103829936 LOC103827562 LOC103837421 LOC103868622 LOC103830273 LOC103869341 LOC103856138 LOC103846334 LOC103870542 LOC103859651 LOC103854684 LOC103830578 LOC103865296 LOC103835342 LOC103847660 LOC103860137 LOC103867457 LOC103834761 LOC103845810 LOC103836837
LOC103831781 LOC103866555 LOC103838594 LOC103863327 LOC103851305 LOC103841643 LOC103866905 LOC103837114 LOC103850676 LOC103851128 LOC103844842 LOC103866843 LOC103858159 LOC103856231 LOC103865336 LOC103853975 LOC103855774 LOC103833811 LOC103830889 LOC103833700 LOC103870939 LOC103862345 LOC103835601 LOC103866111 LOC103856109
LOC103866761 LOC103868897 LOC103839063 LOC103831287 LOC103839107 LOC103873693 LOC103832005 LOC103851987 LOC103836330 LOC103859247 LOC103836130 LOC103853430 LOC103870702 LOC103856507 LOC103846364 LOC103832788 LOC103843266 LOC103845150 LOC103832181 LOC103836465 LOC103862370 LOC103864050 LOC103873857 LOC103832915 LOC103859756
TRNAV-UAC LOC103861504 LOC103838495 LOC103855467 LOC103866911 LOC103838287 LOC103839144 LOC103841786 LOC103830376 LOC103836633 LOC103864371 LOC103863124 LOC103850994 LOC103849990 LOC103858982 LOC103853259 LOC103856355 LOC103832709 LOC103874577 LOC103831671 LOC103836906 LOC103867539 LOC103837433 LOC103866551 LOC103861626
LOC103834295 LOC103862417 LOC103829632 LOC103847145 LOC103873966 LOC103843814 TRNAV-CAC LOC103846730 LOC103868471 LOC103839252 TRNAE-CUC LOC103871369 LOC103855963 LOC103847164 LOC103865570 LOC103845721 LOC103835156 LOC103838989 LOC103854939 LOC103844787 LOC103857493 LOC103870201 LOC103827802 LOC103841913 LOC103829864
LOC103867425 LOC103829771 LOC103872358 LOC103830370 LOC103856701 LOC103861759 LOC103847607 LOC103862848 LOC103842209 LOC103871759 LOC103852268 LOC103868361 LOC103851353 LOC103870815 LOC103830651 LOC103853105 LOC103827994 LOC103827505 LOC103854785 LOC103855731 LOC103838178 LOC103862379 LOC103836194 LOC103847035 LOC103845864
LOC103856950 LOC103867108 LOC103844292 LOC103856763 LOC103860971 LOC103844556 LOC103853341 LOC103871791 LOC103828287 LOC103862886 LOC103850194 LOC103848101 LOC103871894 LOC103866296 LOC103871895 LOC103830933 LOC103868659 LOC103874782 LOC103856203 LOC103860727 LOC103870256 LOC103839105 LOC103854924 LOC103863664 LOC103851410
LOC103858066 LOC103842129 LOC103856714 LOC103858227 LOC103842019 LOC103860551 LOC103866161 LOC103863265 LOC103874731 LOC103845227 LOC103832086 LOC103852535 LOC103847505 LOC103871751 LOC103860248 LOC103861282 LOC103831669 LOC103828144 LOC103841754 LOC103854086 LOC103870110 LOC103865217 LOC103870840 LOC103830328 LOC103835199
LOC103865472 LOC103865459 LOC103844157 LOC103856357 LOC103841596 LOC103866510 LOC103866576 LOC103835232 LOC103836439 LOC103845261 LOC103831260 LOC103863971 LOC103845515 LOC103865749 LOC103837908 LOC103849243 LOC103859101 LOC103848939 LOC103839795 LOC103841557 LOC103870072 LOC103874286 LOC103861312 LOC103870791 LOC103839528
LOC103870933 LOC103836204 LOC103838634 LOC103839760 LOC103848900 LOC103855483 LOC103829187 LOC103854976 LOC103870052 LOC103829135 LOC103846321 LOC103874661 LOC103835984 LOC103841817 LOC103845076 LOC103830664 LOC103835060 LOC103835948 LOC103869615 LOC103862982 LOC103846361 LOC103856869 LOC103871113 LOC103852077 LOC103835103
LOC103827529 LOC103866120 LOC103842735 LOC103872554 LOC103862454 LOC103828609 LOC103845109 LOC103842814 LOC103845084 LOC103834492 LOC103861245 LOC103859246 LOC103855174 LOC103872324 LOC103865857 LOC103834842 LOC103850686 LOC103874332 LOC103869205 LOC103835017 LOC103848712 LOC103872281 LOC103842075 LOC103851336 LOC103830212
LOC103842855 LOC103851645 LOC103852406 LOC103872517 LOC103862338 LOC103858785 LOC103866774 LOC103839545 LOC103872946 LOC103863472 LOC103861648 LOC103856551 LOC103832386 LOC103856348 LOC103871799 LOC103846384 LOC103849748 LOC103837516 LOC103842487 LOC103865918 LOC103845089 LOC103830145 LOC103864345 LOC103847169 LOC103847248
LOC103845033 LOC103840913 LOC103841145 LOC103845349 LOC103842197 LOC103855759 LOC103870194 LOC103854903 LOC103855681 LOC103861196 LOC103843350 LOC103829809 LOC103840391 LOC103874461 LOC103832771 LOC103861963 LOC103835988 LOC103844673 LOC103827627 LOC103862116 LOC103846349 LOC103866271 LOC103842864 LOC103843719 LOC103831988
LOC103860730 LOC103858871 LOC103850701 LOC103852126 LOC103859699 LOC103829920 LOC103838577 LOC103851368 LOC103845027 LOC103870547 LOC103843014 LOC103867052 LOC103846694 LOC103867344 LOC103847388 LOC103850527 LOC103860696 LOC103864020 LOC103856737 LOC103850141 LOC103829535 LOC103829456 LOC103844070 LOC103845087 LOC103851296
LOC103870835 LOC103836808 LOC103874954 LOC103857986 LOC103870516 LOC103846026 LOC103840252 LOC103841992 LOC103861624 LOC103837887 LOC103828148 LOC103872801 LOC103875247 LOC103838238 LOC103874014 LOC103862185 LOC103868629 LOC103864464 LOC103850677 LOC103852519 LOC103859605 LOC103867343 LOC103875444 LOC103848028 LOC103844575
LOC103841776 LOC103858583 LOC103865533 LOC103868031 LOC103847578 LOC103854115 LOC103845623 LOC103858851 LOC103839629 LOC103832557 LOC103853899 LOC103844355 LOC103836599 LOC103854792 LOC103853877 LOC103844021 LOC103872314 LOC103865115 LOC103835126 LOC103846899 LOC103860348 LOC103865552 LOC103863640 LOC103850066 LOC103867297
LOC103870725 LOC103846799 LOC103845418 LOC103829368 LOC103845059 LOC103864816 LOC103827707 LOC103854615 LOC103871268 LOC103844622 LOC103838195 LOC103866901 LOC103871881 LOC103835536 LOC103854455 LOC103844784 LOC103874843 LOC103838980 LOC103845006 LOC103844776 LOC103852085 LOC103874539 LOC103857194 LOC103846921 LOC103870460
LOC103872020 LOC103832439 LOC103829551 LOC103840573 LOC103859029 LOC103846258 LOC103828181 LOC103861950 LOC103863710 LOC103852473 LOC103847233 LOC103836175 LOC103861020 LOC103855838 LOC103836193 LOC103838929 LOC103832799 LOC103842720 LOC103865087 LOC103833057 LOC103850855 LOC103874166 LOC103846856 LOC103867747 LOC103842499
LOC103856978 LOC103865696 LOC103861610 LOC103869107 LOC103834552 LOC103856607 LOC103834080 LOC103851648 LOC103842672 LOC103858039 LOC103850247 LOC103843390 LOC103865248 LOC103861636 LOC103845463 LOC103871897 LOC103855597 LOC103860027 LOC103860985 LOC103846611 LOC103870530 LOC103845212 LOC103872667 LOC103873494 LOC103855883
LOC103841940 LOC103844968 LOC103835330 LOC103834265 LOC103834731 LOC103867535 LOC103865437 LOC103867050 LOC103830511 LOC103843664 LOC103832648 LOC103831926 LOC103844055 LOC103834799 LOC103868095 LOC103856447 LOC103848467 LOC103858712 LOC103839230 LOC103870509 LOC103869480 LOC103872357 LOC103832503 LOC103869358 LOC103862701
LOC103856527 LOC103864010 LOC103831279 LOC103856075 LOC103852924 LOC103869201 TRNAN-GUU LOC103853792 LOC103840431 LOC103845814 LOC103874540 LOC103833840 LOC103842705 LOC103860268 LOC103831293 LOC103827985 LOC103864472 LOC103830125 LOC103849994 LOC103861339 LOC103856735 LOC103844730 LOC103858157 LOC103860980 LOC103866665
LOC103858710 LOC103829255 LOC103828667 LOC103831796 LOC103852485 LOC103856654 LOC103843695 LOC103867543 LOC103865032 LOC103859103 LOC103830279 LOC103858614 LOC103841770 LOC103835080 LOC103839508 LOC103853557 LOC103855946 LOC103843500 LOC103845490 LOC103862168 LOC103828824 LOC103866674 LOC103865452 LOC103874017 LOC103855699
LOC103843561 LOC103827734 LOC103855703 LOC103868738 LOC103853570 LOC103856330 LOC103864551 LOC103865752 LOC103865902 LOC103838738 LOC103841396 LOC103862298 LOC103845380 LOC103863753 LOC103832353 LOC103841911 LOC103868935 LOC103846630 LOC103848462 LOC103852910 LOC103853183 LOC103870130 LOC103843134 LOC103861496 LOC103868546
LOC103840282 LOC103859039 LOC103857107 LOC103852738 LOC103854662 LOC103855515 LOC103862477 LOC103874893 LOC103856240 LOC103839330 LOC103828712 LOC103836519 LOC103836541 LOC103829063 LOC103835220 LOC103863810 LOC103843105 LOC103851266 LOC103866888 LOC103866714 LOC103841503 LOC103853740 LOC103874820 LOC103831307 LOC103855165
LOC103867077 LOC103858179 LOC103841117 LOC103856722 LOC103865228 LOC103831102 LOC103850467 LOC103856618 LOC103867299 LOC103872570 LOC103873526 LOC103872729 LOC103836503 LOC103839325 LOC103854576 LOC103858370 LOC103831750 LOC103848053 LOC103873826 LOC103874869 LOC103831668 LOC103863157 LOC103851857 LOC103851080 LOC103829154
LOC103830198 LOC103851495 LOC103871579 LOC103854038 LOC103836331 LOC103862737 LOC103868741 LOC103866433 LOC103856119 LOC103833428 LOC103857034 LOC103867393 LOC103850293 LOC103835722 LOC103872123 LOC103840627 LOC103861739 LOC103871614 LOC103860525 LOC103836613 LOC103845887 LOC103854824 LOC103857133 TRNAS-AGA LOC103836074
LOC103855556 LOC103846521 LOC103874571 LOC103843164 LOC103831289 LOC103830434 LOC103854267 LOC103847494 LOC103841739 LOC103872152 LOC103869187 LOC103855134 LOC103861839 LOC103850926 LOC103841501 LOC103851049 LOC103871761 LOC103838564 LOC103839398 LOC103847268 LOC103853083 LOC103843260 LOC103829271 LOC103850837 LOC103862329
LOC103864263 LOC103827742 LOC103828654 LOC103836607 LOC103846360 LOC103869269 LOC103841887 LOC103850992 LOC103852898 LOC103868142 LOC103852660 LOC103834902 LOC103857418 LOC103829566 LOC103845693 LOC103827501 LOC103831648 LOC103851352 LOC103872583 LOC103868252 LOC103871561 LOC103861941 LOC103855172 LOC103867512 TRNAS-UGA
LOC103870982 LOC103859577 LOC103866624 LOC103829964 LOC103872470 LOC103869677 LOC103829066 LOC103858858 LOC103846705 LOC103837697 LOC103853316 LOC103827640 LOC103853106 LOC103842055 LOC103839798 LOC103867321 LOC103842518 LOC103844692 LOC103840934 LOC103872048 LOC103838240 LOC103850048 LOC103848381 LOC103851487 LOC103851803
LOC103867499 LOC103846033 LOC103846708 LOC103834356 LOC103867788 LOC103875195 LOC103843143 LOC103854464 LOC103827740 LOC103837407 LOC103852973 LOC103841917 LOC103828818 LOC103828574 LOC103844160 LOC103853767 LOC103863965 LOC103849699 LOC103845060 LOC103849820 LOC103831147 LOC103835302 LOC103844490 LOC103853090 LOC103838050
LOC103852526 LOC103840752 LOC103871344 LOC103858991 LOC103837230 LOC103869203 LOC103844256 LOC103872544 LOC103855005 LOC103862731 LOC103835439 LOC103849736 LOC103859609 LOC103829473 LOC103836307 LOC103851853 LOC103861697 LOC103845773 LOC103872377 TRNAS-GCU LOC103866321 LOC103846117 LOC103871095 LOC103855887 LOC103856927
LOC103829064 LOC103841222 LOC103846302 LOC103875058 LOC103860895 LOC103844907 LOC103870336 LOC103866034 LOC103870856 LOC103834999 LOC103851602 LOC103851384 LOC103869389 LOC103851814 LOC103831625 LOC103874404 LOC103860764 LOC103847700 LOC103835784 LOC103829040 LOC103864286 LOC103852213 LOC103854774 LOC103836182 LOC103831319
LOC103832872 LOC103854504 LOC103838164 LOC103862826 LOC103849753 LOC103834078 LOC103859518 LOC103874786 LOC103843043 LOC103830135 LOC103844659 LOC103839273 LOC103855423 LOC103874341 LOC103867620 LOC103845800 LOC103837693 LOC103857154 LOC103830533 LOC103852069 LOC103835095 LOC103837176 LOC103871456 LOC103865291 LOC103857790
LOC103857111 LOC103847073 LOC103874493 LOC103863792 LOC103865605 LOC103836782 LOC103868725 LOC103838849 LOC103847691 LOC103855156 LOC103858241 LOC103832428 LOC103864590 LOC103834950 LOC103841660 LOC103831706 LOC103862301 LOC103848049 LOC103842540 LOC103856802 LOC103864744 LOC103836605 LOC103874004 LOC103867267 LOC103831647
LOC103830692 LOC103850043 LOC103843450 LOC103853005 LOC103856873 LOC103830890 LOC103864360 LOC103869630 LOC103858031 LOC103858522 LOC103850996 LOC103838353 LOC103868104 LOC103860509 LOC103857083 LOC103872446 LOC103831019 LOC103849450 LOC103840806 LOC103847157 LOC103853825 LOC103872335 LOC103843821 LOC103874142 LOC103866892
LOC103865846 LOC103838121 LOC103873917 LOC103856179 LOC103874978 LOC103855247 LOC103856200 LOC103838409 LOC103871774 LOC103832016 LOC103855475 LOC103851782 LOC103847009 LOC103875453 LOC103831793 LOC103870540 LOC103848426 LOC103868993 LOC103865563 LOC103834004 LOC103869383 LOC103865834 LOC103857437 LOC103844495 LOC103870098
LOC103832379 LOC103863824 LOC103851575 LOC103853952 LOC103864091 LOC103853269 LOC103860867 LOC103870463 LOC103859460 LOC103837398 LOC103860336 LOC103872265 LOC103845843 LOC103849323 LOC103845763 LOC103867264 LOC103871747 LOC103854048 LOC103834157 LOC103852416 LOC103833043 LOC103875241 LOC103839374 LOC103827829 LOC103869514
LOC103840871 LOC103866883 LOC103870658 LOC103829698 LOC103830285 LOC103846387 LOC103845771 LOC103842849 LOC103827519 LOC103847369 LOC103858963 LOC103846686 LOC103848856 LOC103865736 LOC103835182 LOC103842810 LOC103827555 LOC103842485 LOC103854475 LOC103852959 LOC103859410 LOC103833695 LOC103859400 LOC103831766 LOC103839971
LOC103856263 LOC103827667 LOC103869827 TRNAA-AGC LOC103830251 LOC103871898 LOC103846272 LOC103863442 LOC103831371 LOC103862275 LOC103862622 LOC103837786 LOC103874573 LOC103836027 LOC103875109 LOC103865013 LOC103848733 LOC103856488 LOC103869673 LOC103872791 LOC103827662 LOC103854671 LOC103838830 LOC103831328 LOC103861804
LOC103863581 LOC103848832 LOC103847514 LOC103872734 LOC103829585 LOC103828220 LOC103859351 LOC103843939 LOC103839543 LOC103834416 LOC103859751 LOC103843926 LOC103848906 LOC103835431 LOC103840054 LOC103834005 LOC103865808 LOC103832273 LOC103854627 LOC103831493 LOC103833124 LOC103840565 LOC103854193 LOC103841188 LOC103838884
LOC103863541 LOC103842381 TRNAT-AGU LOC103869865 LOC103849728 LOC103837558 LOC103866620 LOC103850963 LOC103840996 LOC103867645 LOC103828754 LOC103828714 LOC103853163 LOC103833231 LOC103868148 LOC103857877 LOC103838676 LOC103841624 LOC103867482 LOC103839484 LOC103848974 LOC103846748 LOC103866208 LOC103853741 LOC103859687
LOC103866432 LOC103845486 LOC103840367 LOC103843437 LOC103869851 LOC103828798 LOC103847206 LOC103867913 LOC103845244 LOC103864694 LOC103847367 LOC103867617 LOC103852820 LOC103833112 LOC103833079 LOC103850146 LOC103867832 LOC103860382 LOC103841300 LOC103833482 LOC103862496 LOC103840784 LOC103835979 LOC103852365 LOC103857106
LOC103832749 LOC103849132 LOC103859660 LOC103839156 LOC103834156 LOC103869975 LOC103865118 LOC103827933 LOC103842417 LOC103866541 LOC103870433 LOC103848192 LOC103836338 LOC103837412 LOC103869496 LOC103838611 LOC103867092 LOC103868384 LOC103851012 LOC103869243 LOC103844684 LOC103829307 LOC103862189 LOC103871328 LOC103837953
LOC103834355 LOC103832832 LOC103845976 LOC103831744 LOC103870360 LOC103860892 LOC103838289 LOC103858198 LOC103847489 LOC103869416 LOC103852067 LOC103830163 LOC103855846 LOC103854926 LOC103850392 LOC103831524 LOC103832707 LOC103833189 LOC103870285 LOC103857885 LOC103858219 LOC103870584 LOC103850813 LOC103843971 LOC103836259
LOC103859328 LOC103854456 LOC103845003 LOC103861516 LOC103861029 LOC103838726 LOC103862604 LOC103867138 LOC103864426 LOC103862719 LOC103832069 LOC103866431 LOC103845699 LOC103854388 LOC103830868 LOC103827767 LOC103859040 LOC103868277 LOC103852019 LOC103855159 LOC103848047 LOC103835987 LOC103864923 LOC103846330 LOC103871025
LOC103861508 LOC103865717 LOC103851836 LOC103851724 LOC103867089 LOC103857818 LOC103865194 LOC103866722 LOC103869833 LOC103833004 LOC103841417 LOC103841436 LOC103870600 LOC103829430 LOC103862815 LOC103844391 LOC103872463 LOC103843813 TRNAK-CUU LOC103840178 LOC103864743 LOC103846049 LOC103846610 LOC103830278 LOC103868409
LOC103870349 LOC103838275 LOC103847121 LOC103873044 LOC103839279 LOC103862677 LOC103858908 LOC103837067 LOC103841968 LOC103837145 LOC103845844 LOC103839782 LOC103869121 LOC103851673 LOC103871566 LOC103862564 LOC103857653 LOC103840650 LOC103865340 LOC103854403 LOC103846713 LOC103857335 LOC103854302 LOC103847906 LOC103855975
LOC103852576 LOC103840176 LOC103852683 LOC103831867 LOC103852021 LOC103835553 LOC103873748 LOC103875063 LOC103835483 LOC103869951 LOC103860343 LOC103852008 LOC103851346 LOC103857809 LOC103857803 LOC103830547 LOC103861200 LOC103834625 LOC103871589 LOC103850269 LOC103829415 LOC103856576 LOC103842056 LOC103855469 LOC103862743
LOC103842962 LOC103831207 LOC103866618 LOC103865511 LOC103857672 LOC103870724 LOC103836489 LOC103859088 LOC103834730 LOC103845358 LOC103841216 LOC103856709 LOC103845156 LOC103842192 LOC103859348 LOC103852039 LOC103850318 LOC103832466 LOC103844223 LOC103835943 LOC103856414 LOC103855618 LOC103840066 LOC103830468 LOC103832015
LOC103831993 LOC103835922 LOC103858175 LOC103850909 LOC103829399 LOC103827568 LOC103857329 LOC103850252 LOC103837290 LOC103832073 LOC103872336 LOC103832213 LOC103856724 LOC103851526 LOC103874008 LOC103841247 LOC103864617 LOC103870094 LOC103833399 LOC103864711 LOC103830985 LOC103871750 LOC103846905 LOC103841552 LOC103850437
LOC103841545 LOC103871088 LOC103837368 LOC103873676 LOC103864364 LOC103834635 LOC103866512 LOC103851527 LOC103857641 LOC103837708 LOC103827621 LOC103854978 LOC103845077 LOC103846348 LOC103827996 LOC103829107 LOC103873231 LOC103842590 LOC103855783 LOC103830123 LOC103844469 LOC103834359 LOC103831862 LOC103850211 LOC103871219

Product: DELLA protein RGA1
